Lysine biosynthesis in Sphaerochaeta pleomorpha Grapes

Genome GCF_000236685.1 (Spirochaetota); 8 of 12 orthologous groups present.

- MetL1, Aspartate kinase (COG0527; EC 2.7.2.4): SPIGRAPES_RS00175 (WP_014268750.1, 798 aa), SPIGRAPES_RS05795 (WP_014269835.1, 434 aa)
- Asd, Aspartate-semialdehyde dehydrogenase (COG0136; EC 1.2.1.11): SPIGRAPES_RS11545 (WP_014270931.1, 340 aa)
- DapA, 4-hydroxy-tetrahydrodipicolinate synthase (COG0329; EC 4.3.3.7): SPIGRAPES_RS02680 (WP_245535460.1, 299 aa), SPIGRAPES_RS03795 (WP_014269452.1, 303 aa), SPIGRAPES_RS06540 (WP_014269979.1, 295 aa), SPIGRAPES_RS07535 (WP_014270175.1, 308 aa), SPIGRAPES_RS08475 (WP_014270347.1, 306 aa), SPIGRAPES_RS08545 (WP_014270359.1, 295 aa), SPIGRAPES_RS13200 (WP_014271248.1, 307 aa)
- DapB, 4-hydroxy-tetrahydrodipicolinate reductase (COG0289; EC 1.17.1.8): SPIGRAPES_RS03800 (WP_014269453.1, 256 aa)
- AbgB, N-acetyldiaminopimelate deacetylase (COG1473; EC 3.5.1.47): SPIGRAPES_RS08490 (WP_014270350.1, 396 aa)
- LysA, Diaminopimelate decarboxylase (COG0019; EC 4.1.1.20): SPIGRAPES_RS03785 (WP_014269450.1, 421 aa), SPIGRAPES_RS05600 (WP_014269799.1, 381 aa), SPIGRAPES_RS14555 (WP_014271516.1, 378 aa)
- ARO8, 2-aminoadipate aminotransferase (COG1167; EC 2.6.1.39): SPIGRAPES_RS15420 (WP_014271687.1, 465 aa)
- Saccharopine reductase, EC 1.5.1.10 (COG1748): SPIGRAPES_RS14550 (WP_014271515.1, 406 aa)
Not found in this genome: DapD (COG2171), DapF (COG0253), LysX (COG0189), Lys2b (COG3320)
